Coenzyme A biosynthesis in Lactobacillus kimbladii

Class: Cofactor biosynthesis. Proteins placed by automatic annotation (unreviewed entries).

Sub-pathway: CoA from (R)-pantothenate
Step 1 of 5: pantothenate kinase (EC 2.7.1.33). Genes: coaA (JF75_01060, V5T6L4), coaA (JF75_02450, A0A0F4LMS4)
  (R)-pantothenate + ATP = (R)-4'-phosphopantothenate + ADP + H(+) [RHEA:16373]
Step 4 of 5: pantetheine-phosphate adenylyltransferase (EC 2.7.7.3). Genes: coaD (JF75_08930, A0A0F4LI27)
  (R)-4'-phosphopantetheine + ATP + H(+) = 3'-dephospho-CoA + diphosphate [RHEA:19801]
Step 5 of 5: dephospho-CoA kinase (EC 2.7.1.24). Genes: coaE (JF75_12500, A0A0F4LIH5)
  3'-dephospho-CoA + ATP = ADP + CoA + H(+) [RHEA:18245]
